Organism: Malus domestica
Source: MapMan bin assignment (PLAZA 5.0)

Genes assigned to this bin (1):
- MD08G1005200

MapMan bin: Lipid metabolism > lipid degradation > fatty acid degradation > alternative beta-oxidation > monofunctional enoyl-CoA hydratase
Identifier: 5.7.3.3.1
Parent bin: Lipid metabolism > lipid degradation > fatty acid degradation > alternative beta-oxidation
